One subsystem of AGORA2 Lachnospiraceae nov ERR1022386, a genome-scale metabolic model of Lachnospiraceae nov ERR1022386, version 2.01: 13 reactions and 9 genes.
Reactions are grouped by the subsystem they have in other AGORA2 strains.

1. alkaline phosphatase (Dihydroneopterin), EC 3.1.3.1
   7,8-dihydroneopterin 3-triphosphate(4-) + 3 H2O → Dihydroneopterin + 2 H+ + 3 phosphate  (cytoplasm)
   Genes: ERR1022386.contigs.RAST.CDS.2364

2. Meso-diaminopimelate D-dehydrogenase, EC 1.4.1.16
   meso-2,6-Diaminoheptanedioate + H2O + NADP+ ⇌ H+ + L-2-Amino-6-oxopimelate + NADPH + Ammonium  (cytoplasm)
   Genes: ERR1022386.contigs.RAST.CDS.1742

3. dihydrofolate synthase, EC 6.3.2.12
   ATP + Dihydropteroate + L-glutamate → ADP + 7,8-Dihydrofolate + H+ + phosphate  (cytoplasm)
   Genes: ERR1022386.contigs.RAST.CDS.1421 and ERR1022386.contigs.RAST.CDS.1421

4. dihydrofolate reductase, EC 1.5.1.3
   7,8-Dihydrofolate + NADP+ ⇌ Folate + NADPH  (cytoplasm)
   Genes: ERR1022386.contigs.RAST.CDS.2135

5. Dihydrofolate Reductase, EC 1.5.1.3
   7,8-Dihydrofolate + H+ + NADPH ⇌ NADP+ + 5,6,7,8-Tetrahydrofolate  (cytoplasm)
   Genes: ERR1022386.contigs.RAST.CDS.2135

6. TetrahydrofolateL-glutamate gamma-ligase (ADP-forming), EC 6.3.2.17
   ATP + L-glutamate + 5,6,7,8-Tetrahydrofolate → ADP + H+ + phosphate + Tetrahydrofolyl-[Glu](2)  (cytoplasm)
   Genes: ERR1022386.contigs.RAST.CDS.1421 and ERR1022386.contigs.RAST.CDS.1421

7. Formate-Tetrahydrofolate Ligase, EC 6.3.2.17
   ATP + Formate + 5,6,7,8-Tetrahydrofolate → 10-Formyltetrahydrofolate + ADP + phosphate  (cytoplasm)
   Genes: ERR1022386.contigs.RAST.CDS.3445

8. Folylpolyglutamate Synthetase (10Fthf), EC 6.3.2.17
   10-Formyltetrahydrofolate + ATP + 4 L-glutamate → 10-formyltetrahydrofolate-[Glu](5) + ADP + 3 H2O + H+ + phosphate  (cytoplasm)
   Genes: ERR1022386.contigs.RAST.CDS.1421 and ERR1022386.contigs.RAST.CDS.1421

9. Methenyltetrahydrofolate Cyclohydrolase, EC 3.5.4.9
   H2O + 5,10-Methenyltetrahydrofolate ⇌ 10-Formyltetrahydrofolate + H+  (cytoplasm)
   Genes: ERR1022386.contigs.RAST.CDS.3445 or (ERR1022386.contigs.RAST.CDS.2001 and ERR1022386.contigs.RAST.CDS.2001)

10. Formiminotetrahydrofolate Cyclodeaminase (Ec 4.3.1.4), EC 3.2.1.18
   5-Formiminotetrahydrofolate + 2 H+ ⇌ 5,10-Methenyltetrahydrofolate + Ammonium  (cytoplasm)
   Genes: ERR1022386.contigs.RAST.CDS.2000

11. Methylenetetrahydrofolate Dehydrogenase (NADP), EC 1.5.1.5
   5,10-Methylenetetrahydrofolate + NADP+ ⇌ 5,10-Methenyltetrahydrofolate + NADPH  (cytoplasm)
   Genes: ERR1022386.contigs.RAST.CDS.2001 and ERR1022386.contigs.RAST.CDS.2001

12. 5-Formethyltetrahydrofolate Cyclo-Ligase, EC 6.3.3.2
   5-formyltetrahydrofolate(2-) + ATP → ADP + 5,10-Methenyltetrahydrofolate + phosphate  (cytoplasm)
   Genes: ERR1022386.contigs.RAST.CDS.2500

13. methylenetetrahydrofolate reductase NADPH2, EC 1.5.1.20
   5-Methyltetrahydrofolate + NADP+ ⇌ 2 H+ + 5,10-Methylenetetrahydrofolate + NADPH  (cytoplasm)
   Genes: ERR1022386.contigs.RAST.CDS.2918

Genes: ERR1022386.contigs.RAST.CDS.2364, ERR1022386.contigs.RAST.CDS.1742, ERR1022386.contigs.RAST.CDS.2135, ERR1022386.contigs.RAST.CDS.1421, ERR1022386.contigs.RAST.CDS.2000, ERR1022386.contigs.RAST.CDS.2500, ERR1022386.contigs.RAST.CDS.3445, ERR1022386.contigs.RAST.CDS.2918, ERR1022386.contigs.RAST.CDS.2001

Subsystem: Folate metabolism